Glycerol fermentation in Hyphopichia burtonii NRRL Y-1933

Class: Polyol metabolism. Proteins placed by automatic annotation (unreviewed entries).

Sub-pathway: glycerone phosphate from glycerol (oxidative route)
Step 2 of 2: glycerone kinase (EC 2.7.1.29); triokinase (EC 2.7.1.28). Genes: HYPBUDRAFT_145637 (A0A1E4RBF4), HYPBUDRAFT_153491 (A0A1E4RF67)
  dihydroxyacetone + ATP = dihydroxyacetone phosphate + ADP + H(+) [RHEA:15773]
  D-glyceraldehyde + ATP = D-glyceraldehyde 3-phosphate + ADP + H(+) [RHEA:13941]
